Triacylglycerol biosynthesis in Streptoalloteichus hindustanus

Class: Glycerolipid metabolism. Proteins placed by automatic annotation (unreviewed entries).

Member: diacylglycerol O-acyltransferase (EC 2.3.1.20). Genes: SAMN05444320_10991 (A0A1M5JZJ3)
  an acyl-CoA + a 1,2-diacyl-sn-glycerol = a triacyl-sn-glycerol + CoA [RHEA:10868]
